DNA replication in Xylona heveae TC161

Class: Genetic information processing. Proteins placed by automatic annotation (unreviewed entries).

Member: ribonucleoside-diphosphate reductase (EC 1.17.4.1). Genes: L228DRAFT_244731 (A0A161THR0)
  a 2'-deoxyribonucleoside 5'-diphosphate + [thioredoxin]-disulfide + H2O = a ribonucleoside 5'-diphosphate + [thioredoxin]-dithiol [RHEA:23252]
